A KEGG organism pathway
Organism: Hoylesella buccalis (Prokaryotes > Bacteria > Bacteroidota > Hoylesella)
The steps and any description are KEGG's general ones. This genome's genes are matched to them by orthology.

Reactions:
- Nitrite => Ammonia. Ammonia + 2 H2O + 6 Ferricytochrome c <=> Nitrite + 6 Ferrocytochrome c + 6 H+ (R05712, EC 1.7.2.2). Catalysed by nitrite reductase (cytochrome c-552): nrfA (LK429_03705); cytochrome c nitrite reductase small subunit: nrfH (LK429_03700).
- Ammonia => L-Glutamine. ATP + L-Glutamate + Ammonia <=> ADP + Orthophosphate + L-Glutamine (R00253, EC 6.3.1.2). Catalysed by glutamine synthetase: LK429_04580.
- L-Glutamate <=> Ammonia. L-Glutamate + NADP+ + H2O <=> 2-Oxoglutarate + Ammonia + NADPH + H+ (R00248, EC 1.4.1.4). Catalysed by glutamate dehydrogenase (NADP+): gdhA (LK429_06455).
- CO2 => HCO3-. HCO3- + H+ <=> CO2 + H2O (R10092, EC 4.2.1.1). Catalysed by carbonic anhydrase: LK429_07895.

Other genes on the map:
- LK429_11485: bifunctional dihydroorotate dehydrogenase

This pathway is Nitrogen metabolism - Hoylesella buccalis.
KEGG pathway pbuc00910
Class: Metabolism > Energy metabolism

The biological process of the nitrogen cycle is a complex interplay among different microorganisms catalyzing different reactions, where nitrogen is found in various oxidation states ranging from +5 in nitrate to -3 in ammonia. The core nitrogen cycle involves four reduction pathways and two oxidation pathways. Nitrogen fixation is the process of reducing atmospheric molecular nitrogen to ammonia, a biologically useful reduced form incorporated into amino acids and other vital compounds. The ability of fixing atmospheric nitrogen by the nitrogenase enzyme complex is present in restricted prokaryotes (diazotrophs). The other reduction pathways are assimilatory nitrate reduction and dissimilatory nitrate reduction both for conversion to ammonia, and denitrification. Denitrification is a respiration in which nitrate or nitrite is reduced as a terminal electron acceptor under low oxygen or anoxic conditions, producing gaseous nitrogen compounds (N2, NO and N2O) to the atmosphere. The two oxidation pathways are nitrification and anaerobic ammonium oxidation (anammox). Nitrification is the oxidation of ammonia (NH3) with oxygen into nitrite followed by the oxidation of nitrite into nitrate. The first step is performed by ammonia-oxidizing microorganisms (e.g., Nitrosomonas and Nitrosococcus) and the second step by nitrite-oxidizing microorganisms (e.g., Nitrobacter). Anammox is a biochemical process of oxidizing ammonium (NH4+) into dinitrogen gas (N2) using nitrite as an electron acceptor. It occurs in the anammoxosome, a membrane bound compartment inside the cytoplasm, of anammox bacteria (e.g., Planctomycetes).
